One subsystem of 9785 (GEMsforTrophicLevels), a genome-scale metabolic model of Loxodonta africana: 1648 reactions (part 1 of 2).

- H+ [extracellular] + inositol-1-phosphate [extracellular] <=> H+ [cytosol] + inositol-1-phosphate [cytosol]. Transport of Myo-Inositol 1-Phosphate, Proton Symport, no gene assigned. PMID 8145081.
Boundary reactions, extracellular, both ways: benzo[a]pyrene; naphthalene; aflatoxin B1; trichloroethene; bromobenzene; 7,12-dimethylbenz[a]anthracene; 4-(n-nitrosomethylamino)-1-(3-pyridyl)-1-butanone; 1-nitronaphthalene; 1,1-dichloroethylene; 1,2-dibromoethane; TAG-extraction; chylomicron; SMCFA-blood-pool; propanoate; butyrate; valeric acid; hexanoic acid; heptylic acid; octanoic acid; nonanoic acid; decanoic acid; undecylic acid; NEFA blood pool in; glucose; linoleate; linolenate; phytanic acid; histidine; isoleucine; leucine; lysine; methionine; phenylalanine; threonine; tryptophan; valine; H2O; O2; VLDL; HDL; LDL; chylomicron remnant; VLDL remnant; HDL remnant; LDL remnant; NEFA blood pool out; CO2; alanine; asparagine; glutamine; tyrosine; cysteine; arginine; glycine; proline; serine; aspartate; glutamate; Pi; NH3; sulfate; urate; Fe2+; Na+; HCO3-; H+; zinc; K+; Ca2+; choline; ethanolamine; glycerol; acetate; ornithine; sulfite; phospholipids extracellular pool; methylimidazoleacetic acid; 4-aminobutyrate; dopamine; noradrenaline; 5-hydroxy-L-tryptophan; adrenaline; Fe3+; D-aspartate; D-alanine; ethanol; 5-formyl-THF; PNP; lactose; H2S; 1-methylnicotinamide; thiamin-P; thiamin-PPP; heme; dihydroneopterin; biotin; biocytin; heparan sulfate proteoglycan; keratan sulfate I; keratan sulfate I, degradation product 1; keratan sulfate II (core 2-linked); keratan sulfate II (core 4-linked); chondroitin sulfate A (GalNAc4S-GlcA) proteoglycan; chondroitin sulfate B - dermatan sulfate (IdoA2S-GalNAc4S) proteoglycan; chondroitin sulfate C (GalNAc6S-GlcA) proteoglycan; chondroitin sulfate D (GlcNAc6S-GlcA2S) proteoglycan; chondroitin sulfate E (GalNAc4,6diS-GlcA) proteoglycan; hyaluronate; hyaluronan biosynthesis, precursor 1; de-Fuc form of PA6; PA6; n2m2nmasn; sialyl-Tn antigen; disialyl-T antigen; estradiol-17beta 3-glucuronide; LPL; sarcosine; acetoacetate; pyruvate; (R)-3-hydroxybutanoate; L-lactate; D-lactate; mannose; xylitol; fructose; galactose; ADP-ribose; nicotinate; riboflavin; pyridoxine; pantothenate; folate; retinol; iodide; nitrite; chloride; alpha-tocopherol; alpha-tocotrienol; gamma-tocopherol; gamma-tocotrienol; ITP; dITP; hemoglobin; ascorbate; thiamin; hydrogen-cyanide; homoserine; lepidimoide; leukotriene F4; malonate.
Boundary reactions, extracellular, both ways: oxalate; chitin-component; lipoic acid; glucosamine; selenate; 2-acetyl-1-alkyl-sn-glycero-3-phosphocholine; 1-organyl-2-lyso-sn-glycero-3-phosphocholine; citrulline; apoC-lys; D-xylose; glycophosphatidylinositol-(GPI)-anchored-protein-precursor; 10-formyl-THF; 10-formyl-THF-glu(5); 10-formyl-THF-glu(6); 10-formyl-THF-glu(7); fatty acid pool; 13-cis-retinoyl-glucuronide; 24R,25-dihyoxyvitamin D2; (24R)-24,25-dihydroxycalciol; 4-nitrocatechol; 25-hydroxyvitamin D2; calcidiol; 2-hydroxybutyrate; 2-methylcitrate; 3,4-dihydroxyphenylethyleneglycol; L-dopa; cGMP; L-3-amino-isobutanoate; D-3-amino-isobutanoate; 4-hydroxy-debrisoquine; 4-hydroxyphenylacetate; isocaproic-aldehyde; 4-hydroxy-tolbutamide; 4-nitrophenyl-sulfate; 4-pyridoxate; 5-alpha-dihydrotestosterone; 5alpha-dihydrotestosterone-glucuronide; 5alpha-dihydrotestosterone-sulfate; pentaglutamyl-folate(DHF); 5-hydroxy-omeprazole; 5-methyl-THF; pentaglutamyl-folate(THF); hexaglutamyl-folate(DHF); 6beta-hydroxytestosterone; hexaglutamyl-folate(THF); heptaglutamyl-folate(DHF); heptaglutamyl-folate(THF); L-arabitol; acetaldehyde; acetone; type III A glycolipid; type IIIAb; N-acetylglucosamine; acetylcholine; sialyl(1,3)-sialyl(2,6)-galactosylgloboside; sialyl(2,3)-sialyl(2,6)-galactosylgloboside; 3,8-LD1; disialylgalactosylgloboside; VI3NeuAc-nLc6Cer; adenine; adenosine; ADP; ADP-ribose-2-phosphate; etiocholan-3alpha-ol-17-one 3-glucuronide; 1-alkyl-2-lysoglycerol-3-phosphocholine; AKG; beta-alanine; aldosterone; AMP; androsterone; androsterone-glucuronide; antipyrine; alpha-pinene-oxide; (+)-alpha-pinene; 20alpha-hydroxy-4-pregnen-3-one; aquacob(III)alamin; L-arabinose; bilirubin-bisglucuronoside; bilirubin-monoglucuronoside; bilirubin; cAMP; beta-carotene; (-)-trans-carveol; calcitroic acid; cys-gly; cholate; glycocholate; taurocholate; glycochenodeoxycholate; taurochenodeoxycholate; cholesterol; citrate; CMP; CO; coumarin; creatine; cytosine; L-carnitine; cortisol; corticosterone; cytidine; deoxycytidine; deoxyadenosine; 5-deoxyadenosine; debrisoquin; deoxyguanosine; dehydroascorbic acid; dehydroepiandrosterone sulfate; dihydrofolate; digalactosylceramidesulfate; deoxyinosine; edaravone; 2,6-dimethylheptanoyl-carnitine; dopamine-3-O-sulfate; deoxyribose; deoxyuridine; aflatoxin B1-exo-8,9-epoxide; ebastine; hydroxylated-ebastine; estradiol-17beta; 16-glucuronide-estriol; estrone-glucuronide; estrone 3-sulfate; formate; III3Fuc-nLc6Cer; glycolipid; fucacgalfucgalacglcgalgluside heparan sulfate; IV3NeuAc,III3Fuc-nLc4Cer; IV3Neu5Ac,III4Fuc-Lc4Cer; fucfuc132galacglcgal14acglcgalgluside heparan sulfate; fucfucfucgalacglc13galacglcgal14acglcgalgluside heparan sulfate; fucfucfucgalacglcgal14acglcgalgluside heparan sulfate; lacto-N-fucopentaosyl-III-ceramide; fucgalfucgalacglcgalgluside heparan sulfate; fucosyl-galactosylgloboside; 6-deoxy-L-galactose; gal-glcnac-gal-globoside; galfuc12gal14acglcgalgluside heparan sulfate; galfucgalacglcgal14acglcgalgluside heparan sulfate; galgalfucfucgalacglcgalacglcgal14acglcgalgluside heparan sulfate; galgalgalthcrm heparan sulfate; globoside; GD1beta; (5-L-glutamyl)-L-amino acid; GD1c; GDP; betaine; glycerate; GMP; GP1c.
Boundary reactions, extracellular, both ways: GP1calpha; GQ1b; GQ1balpha; guanosine; GT1a; GSSG; GSH; GTP; guanine; H2O2; 4-hydroxy-17beta-estradiol; umbelliferone; 6-hydroxypaclitaxel; hypoxanthine; IDP; IMP; inositol; inosine; cystine; leukotriene A4; leukotriene B4; leukotriene C4; LTD4; leukotriene E4; limonene; maltose; maltotriose; methanol; L-metanephrine; 3-mercaptolactate-cysteine-disulfide; methylglyoxal; NAD+; NADP+; nicotinamide; nifedipine; hydroxy-nifedipine; NO; norepinephrine sulfate; O2-; 9-O-acetylated-GD3; 9-O-acetylated-GT3; hydroxide; omeprazole; (1R,2S)-naphthalene 1,2-oxide; [protein]-L-lysine; perillyl alcohol; phenylacetylglutamine; phylloquinone; progesterone; D-proline; prostaglandin D2; prostaglandin E1; prostaglandin E2; prostaglandin F2alpha; pyridoxamine; pyridoxal; ribitol; retinoate; retinoyl-glucuronide; ribose; D-serine; (S)-3-sulfolactate; sphingosylphosphorylcholine; sphinganine-1-phosphate; sphingosine-1-phosphate; serotonin; starch structure 1; starch structure 2; succinate; sucrose; D-tagatose; taurine; paclitaxel; thiocyanate; THF; thymine; thymidine; thyroxine; tolbutamide; trehalose; triiodothyronine; 3,5,3-triiodothyronine-4-sulfate; testosterone; testosterone glucuronide; testosterone sulfate; thiosulfate; thromboxane A2; tyramine-O-sulfate; UDP; UMP; uracil; urea; uridine; UTP; vitamin D2; vitamin D3; 12-hydroxydodecanoic acid; 14-hydroxytetradecanoic acid; 16-hydroxyhexadecanoic acid; 19-hydroxytestosterone; galactosylglycerol; maltodecaose; phenylacetylglycine; XTP; itaconate; estriol; etiocholanolone; D-ornithine; D-arginine; ADP-glucose; ADP-mannose; D-ribulose; creatinine; glucose-1,6-bisphosphate; hyodeoxycholate; glycodeoxycholate; L-iduronic acid; 4-nitrophenyl-phosphate; 5-L-gamma-glutamyl; agmatine; D-glucitol; G00022; G00032; G00086; N-acetyl-D-mannosamine; orotate; pyridoxal-phosphate; spermine dialdehyde; xanthurenate; homovanillate; G00040; G00079; G00082; G00083; V3(NeuAc)2-Gb5Cer; n5m2masn; coproporphyrin I; coproporphyrin III; gpi_sig; dgpi_prot heparan sulfate; dem2emgacpail_prot heparan sulfate; glcnac-alpha-1,4-core 2; 3-deoxy-D-glycero-D-galacto-2-nonulosonic acid; eumelanin; core 5; core 7; core 8; mem2emgacpail_prot heparan sulfate; 4-hydroxyretinoic acid; m3gacpail_prot heparan sulfate.
Boundary reactions, extracellular, both ways: spermine; dolichol; glycogen; albumin; 1-Acyl Phosphoglycerol; Fatty Acid 9-Cis-Retinol; adrenic acid; eicosanoate; arachidonate; ATP; Beta-Tocopherol; DPA; ceramide-1P pool; DHA; 1,2-diacylglycerol-LD-TAG pool; (4Z,7Z,10Z,13Z,16Z)-DPA; dihomo-gamma-linolenate; omega-3-arachidonic acid; elaidate; Ley Glycolipid; Leb Glycolipid; (S)-Glycerate; glycogenin G4G7; Glycogen, Structure 4 (Glycogenin-1,6-{2[1,4-Glc], [1,4-Glc]}); Glycogen, Structure 5 (Glycogenin-2[1,4-Glc]); palmitate; palmitolate; cerotic acid; histamine; margaric acid; lignocerate; (6Z,9Z)-octadecadienoic acid; gamma-linolenate; 2-lysolecithin pool; 1-acylglycerol-3P pool; nervonic acid; stearate; oleate; PC-LD pool; PE-LD pool; PG-CL pool; Phytanate; PS-LD pool; pentadecylic acid; retinyl-ester; 9-cis-retinol; 11-cis-retinol; stearidonic acid; TAG-VLDL pool; (6Z,9Z,12Z,15Z,18Z,21Z)-THA; (9Z,12Z,15Z,18Z,21Z)-TPA; (6Z,9Z,12Z,15Z,18Z)-TPA; (9Z,12Z,15Z,18Z)-TTA; EPA; myristic acid; cis-vaccenic acid; Cholesterol Ester; cholesterol-ester pool; cholest-5-ene-3beta,7alpha,24(S)-triol; cholest-5-ene-3beta,7alpha,25-triol; cholest-5-ene-3beta,7alpha,27-triol; 4-aminobutanal; 6-[(1S,2R)-1,2-dihydroxy-3-triphosphooxypropyl]-7,8-dihydropterin; CTP; dGMP; dGTP; glycerone; DHAP; dTMP; dTTP; FAD; formaldehyde; glucose-1-phosphate; isomaltose; 3-keto-beta-D-galactose; lactose-6-phosphate; 3-ketolactose; gamma-glutamyl-beta-cyanoalanine; uroporphyrinogen I; coproporphyrinogen I; gamma-glutamyl-3-aminopropiononitrile; GM2; GM1; PRPP; UDP-glucose; prostaglandin H2; prostaglandin I2; CDP; dTDP; L-3-cyanoalanine; antichymotrypsin; antitrypsin; apoA1; fibrinogen; haptoglobin; plasminogen; prothrombin; [apotransferin]; chitobiose; Chenodeoxycholate; taurolithocholate; glycolithocholate; tauroursodeoxycholate; glycoursodeoxycholate; sulfochenodeoxycholate; Gm4-Pool; glutathionyl-leukotriene C4; S-glutathionyl-2-4-dinitrobenzene; S-glutathionyl-ethacrynic acid; lithocholate; ursodeoxycholate; sulfoglycolithocholate; sulfotaurolithocholate; reverse triiodthyronine; prostaglandin A1; prostaglandin A2; prostaglandin B1; prostaglandin B2; prostaglandin C1; prostaglandin C2; prostaglandin D1; prostaglandin D3; prostaglandin E3; prostaglandin F1alpha; prostaglandin F2beta; prostaglandin G2; malonyl-CoA; eicosanoyl-CoA; CoA; 3-oxodocosanoyl-CoA; spermine monoaldehyde; spermidine monoaldehyde 2; spermidine dialdehyde; hypothiocyanite; spermidine monoaldehyde 1; maltopentaose; beta-casomorphin; beta-casomorphin (1-6); neocasomorphin; neocasomorphin (1-5); apelin-13; apelin-(1-12); maltoheptaose; maltononaose; Cyanosulfurous Acid Anion; Cyanate; 2,3-cyclic-UMP; 3-UMP; kinetensin; kinetensin 1-7.
Boundary reactions, extracellular, both ways: kinetensin 1-8; neuromedin N; neuromedin N(1-4); kinetensin 1-3; kinetensin 4-8; N-acetyl-seryl-aspartyl-lysyl-proline; N-acetyl-seryl-aspartate; lysyl-proline; hypochlorite; nitryl-chloride; gamma-CEHC-glucuronide; gamma-carboxyethyl-hydroxychroman; UDP-galactose; ceramide pool; D-galactosyl-N-acylsphingosine; alloxan; CDP-ethanolamine; 1,2-Diacyl-Sn-Glycerol (Didodecanoyl, N-C12:0); alpha-CEHC-glucuronide; 3-carboxy-alpha-chromanol; hepoxilin A3; 3-Hydroxy Butyryl Carnitine; 3-Hydroxydodecanoylcarnitine; 3-Hydroxydecanoylcarnitine; 3-Hydroxyhexadecenoylcarnitine; 3-Hydroxyhexadecanoylcarnitine; 3-Hydroxy-Isovaleryl Carnitine; 3-Hydroxyoctadecadienoylcarnitine; 3-Hydroxyoctadecanoyl Carnitine; 3-Hydroxy-Octadecenoyl Carnitine; 3-Hydroxy-Tetradecanoyl Carnitine; 3-Hydroxy Tetradecenoyl-7-Carnitine; 3-Hydroxy Trans7,10-Hexadecadienoyl Carnitine; 3-Hydroxy Trans5,8Tetradecadienoyl Carnitine; Decenoyl Carnitine; Decanoyl Carnitine; Sebacoyl Carnitine; Dodecanedioyl Carnitine; Hexadecanedioic Acid Mono-L-Carnitine Ester; Malonyl Carnitine; O-butanoylcarnitine; Succinyl Carnitine; Tiglyl Carnitine; Glutaryl Carnitine; Hexanoyl Carnitine; Adipoyl Carnitine; Octenoyl Carnitine; L-octanoylcarnitine; Suberyl Carnitine; Dodecenoyl Carnitine; Lauroyl Carnitine; Decadienoyl Carnitine; cis-erucic acid; behenic acid; Docosanedioicacid; Isovaleryl Carnitine; Tetradecadienoyl Carnitine; Tetradecenoyl Carnitine; trans-4-hydroxy-L-proline; cobamide-coenzyme; D-alanyl-D-alanine; Beta-Glucans; carnosine; 3alpha,12alpha-dihydroxy-5beta-cholanate; Beta Glucan-Glycocholate Complex; Beta Glucan-Taurocholic Acid Complex; Beta Glucan-Taurodeoxycholic Acid Complex; Glycyl-Glycine; Glycylsarcosine; Gums; Guar Gum-Deoxyxholic Acid Complex; Guar Gum-Glycocholate Complex; Guar Gum-Taurocholic Acid Complex; Leucyl-Glycine; Leucylleucine; Pectin; Pectin-Deoxycholic Acid Complex; Pectin-Glycocholate Complex; Pectin-Taurocholic Acid Complex; Psyllium; Psillium-Glycocholic Acid Complex; Psyllium-Taurocholic Acid Complex; Psyllium-Taurodeoxycholic Acid Complex; S-Sulfo-L-Cysteine; taurodeoxycholate; cysteamine; dephospho-CoA; FMN; hypotaurine; phosphopantetheine; pantetheine; ubiquinone; ubiquinol; 4-hydroxyphenylpyruvate; 3-methyl-2-oxobutyrate; 2-oxo-3-methylvalerate; 4-methyl-2-oxopentanoate; 5-methylthioadenosine; 5-oxoproline; SAH; AICAR; anthranilate; N-carbamoyl-L-aspartate; 2-phospho-D-glycerate; 5-hydroxyindoleacetate; 3-ureidopropionate; phosphocholine; L-cystathionine; dCMP; dimethylglycine; ethanolamine-phosphate; sn-glycerol-3-PC; glyceraldehyde; guanidinoacetate; homocysteine; isocitrate; 4-hydroxy-2-quinolinecarboxylic acid; L-2-aminoadipate; kynurenine; PEP; quinolinate; xanthosine-5-phosphate; xanthosine; 3-phospho-D-glycerate; 3-hydroxyanthranilate; UDP-glucuronate; 3-hydroxy-L-kynurenine; nicotinate ribonucleotide; orotidine-5-phosphate; sn-glycerol-3-phosphate; argininosuccinate; O-acetylcarnitine; O-propanoylcarnitine; (6Z,9Z)-octadecadienoylcarnitine; octadecenoylcarnitine(5); stearoylcarnitine; L-palmitoylcarnitine; palmitoleoyl-carnitine; 3-Methyl-Thio-Propionate; 8,9-EET; 12(S)-HPETE; 15(S)-HPETE; 15-Keto-Prostaglandin F2A; 21-hydroxypregnenolone; 2-oxoadipate; 4-hydroxyphenyllactate; 3-hydroxyisobutyrate; hydracrylate; 3-(3-Hydroxy-Phenyl)Propionate Hydroxy Derivative Glucuronide; 3-Methylhistidine.
Boundary reactions, extracellular, both ways: 3-ureidoisobutyrate; 4-acetamidobutanoate; gamma-butyrobetaine; dihydrothymine; 5,6-Dihydrouracil; 5(S)-HPETE; provitamin D3; Acetyl-Glycine; Acetyl-L-Lysine; N-acetylornithine; Acetyl-Threonine; Adipic Acid; 2-Hydroxyadipic Acid; SAM; 19-Hydroxyandrost-4-Ene-3,17-Dione; O-Arachidonoyl Ethanolamine; biliverdin; (S)-2-aminobutanoate; N-acetylmethionine; 13(S)-HPODE; 5(S)-HETE; prostaglandin J2; lipoxin A4; lipoxin B4; anandamide; 5,6-EET; 11,12-EET; 14,15-EET; 9(10)-EpOME; 12(13)-EpOME; 6-oxo-prostaglandin F1alpha; 5beta-cholestane-3alpha,7alpha,12alpha,24s,25-pentol; 8-Dehydrocholesterol; N-acetyl-L-alanine; N-acetyl-L-asparagine; beta-hydroxy-beta-methylbutyrate; 3-O-methyldopa; 6-trans-LTB4; 15(S)-HETrE; 15-deoxy-PGD2; androsterone sulfate; 5,12,20-TriHETE; 15(S)-HEPE; leukotriene B5; 14,15-DiHETE; cortisone; C12:0-Ethanolamide, Didecanoyl Ethanolamide; Dihomo-Gamma-Linolenoyl Ethanolamide; Docosahexaenoyl Ethanolamide; Docosatetraenoyl Ethanolamide (22:4, Delta 7, 10, 13, 16); Dodecanedioic Acid; (9E)-octadecenoylcarnitine; N-formimino-L-glutamate; methylmalonate; Heptadecanoyl Thanolamide (C17:0); Hexadecenoyl Ethanolamide, C16:1-Ethanolamide (Delta 9); Hexadecanediocacid; homogentisate; homocarnosine; Homocitrulline; hexanoyl-CoA; 20-COOH-LTB4; 20-OH-LTB4; Linoleoyl Ethanolamide; linoleic-carnitine; L-pipecolate; 1-Arachidonoyl Glycerol; 1-Linoleoylglycerol; 1-Oleoylglycerol; 1-Palmitoylglycerol; 1-Stearoylglycerol; (R)-mevalonate; inositol-1-phosphate; N-acetyl-L-aspartate; N-(omega)-hydroxyarginine; Oleoyl Ethanolamide; 1-Arachidonoylglycerophosphoinositol; 1-Palmitoylglycerophosphoinositol; 1-Stearoylglycerophosphoinositol; 2-Linoleoylglycerophosphocholine; 2-Oleoylglycerophosphocholine; 2-Palmitoylglycerophosphocholine; 2-Stearoylglycerophosphocholine; 1-Arachidonoyl-Glycero-3-Phosphocholine; 1-Docosahexaenoylglycerophosphocholine; 1-Eicosadienoylglycerophosphocholine (Delta 11,14); 1-Eicosatrienoylglycerophosphocholine (Delta 11, 14, 17); 1-Heptadecanoylglycerophosphocholine; 1-Linoleoylglycerophosphocholine (Delta 9,12); 1-Myristoylglycerophosphocholine; 1-Pentadecanoylglycerophosphocholine, Sn1-Lpc (15:0); 1-Octadeca-Trienoylglycerophosphocholine, Sn1-Lpc (18:3, Delta 9, 12, 15); 1-Octadeca-Trienoylglycerophosphocholine, Sn1-Lpc (18:3, Delta 6, 9, 12); 1-Nonadecanoylglycerophosphocholine, Sn1-Lpc (19:0); 1-Eicosenoylglycerophosphocholine (Delta 11) ,Sn1-Lpc (20:1); 1-Dihomo-Linolenoylglycerophosphocholine (20:3, Delta 8, 11, 14), Lysopc A C20:3; 1-Eicosatetraenoylglycerophosphocholine (Delta 8, 11, 14, 17), Sn1-Lpc (20:4); 1-Eicosapentenoylglycerophosphocholine (Delta 5, 8, 11, 14, 17), Sn1-Lpc (20:5); 1-Docosatetraenoylglycerophosphocholine (Delta 7, 10, 13, 16), Sn1-Lpc (22:4); 1-Docosapentenoylglycerophosphocholine (Delta 7, 10, 13, 16, 19), Sn1-Lpc (22:5)-W3; 1-Docosapentenoylglycerophosphocholine (Delta 4, 7, 10, 13, 16), Sn1-Lpc (22:5)-W6; 1-Docosahexenoylglycerophosphocholine (Delta 4, 7, 10, 13, 16, 19), Sn1-Lpc (22:6); 1-Lignocericylglycerophosphocholine (24:0), Lysopc A C24; Lysopc A C26:1 (Delta 5); Lysopc A C28:0; Lysopc A C28:1 (Delta 5); 1-Oleoylglycerophosphocholine (Delta 9); 1-Palmitoylglycerophosphocholine; 1-Palmitoleoylglycerophosphocholine (Delta 9); 1-Stearoylglycerophosphocholine; L-hydroxylysine; 1-Didecanoylglycerophosphoethanolamine (C12:0 Pe); 1-Tridecanoylglycerophosphoethanolamine (C13:0 Pe); 1-Myristoylglycerophosphoethanolamine (C14:0 Pe); 1-Pentadecanoylglycerophosphoethanolamine (C15:0 Pe); 1-Hexadecenoylglycerophosphoethanolamine (C16:1 Pe, Delta 9); 1-Heptadecanoylglycerophosphoethanolamine (C17:0 Pe); 1-Eicosatrienoylglycerophosphoethanolamine (Delta 11, 14, 17), Lpe (20:3); 1-Docosatetraenoyglycerophosphoethanolamine (22:4, Delta 7, 10, 13, 16); 1-Docosahexenoylglyceroethanolamine (Delta 4, 7, 10, 13, 16, 19), Lpe (22:6); 2-Linoleoylglycerophosphoethanolamine; 1-Arachidonoyl-Sn-Glycero-3-Phosphoethanolamine; 1-Dihomo-Linolenoylglycerophosphoethanolamine (20:3, Delta 8, 11, 14); 1-Linoleoylglycerophosphoethanolamine (Delta 9,12); Pentadecanoyl Thanolamide (C15:0); 1-Oleoylglycerophosphoethanolamine (Delta 9); 1-Palmitoylglycerophosphoethanolamine; 1-Stearoylglycerophosphoethanolamine; Palmitoylethanolamide; saccharopine; Sebacicacid; Sm (D18:0/24:1), Sphingomyelin; Sm (D18:1/14:0), Sphingomyelin; Sm (D18:1/15:0), Sphingomyelin; Sm (D18:1/16:0), Sphingomyelin; Sm (D18:1/16:1), Sphingomyelin; Sm (D18:1/17:0), Sphingomyelin; Sm (D18:1/18:0), Sphingomyelin; Sm (D18:1/18:1), Sphingomyelin; Sm (D18:1/20:0), Sphingomyelin; Sm (D18:1/20:1), Sphingomyelin; Sm (D18:1/21:0), Sphingomyelin; Sm (D18:1/22:0), Sphingomyelin; Sm (D18:1/22:1), Sphingomyelin; Sm (D18:1/23:0), Sphingomyelin; Sm (D18:0/24:0), Sphingomyelin; Sm (D18:0/25:0), Sphingomyelin; Stearoyl Ethanolamide; Suberic Acid; Cia-5,8, Tetradecadienoic Acid.
Boundary reactions, extracellular, both ways: C14:0-Ethanolamide, Tetradecanoyl Ethanolamide; threonate; N6,N6,N6-trimethyl-L-lysine; Tridecanoyl Thanolamide (C13:0); tetradecenoylcarnitine(5); thromboxane B2; urocanate; 10-HETE; 1-Vaccenoyl-Cholesterol, Cholesterol-Ester (18:1, Delta 11); 1-Linoleoyl-Cholesterol, Cholesterol-Ester (18:2, Delta 9, 12); 1-Gamma-Linolenoyl-Cholesterol, Cholesterol-Ester (18:3, Delta 6, 9, 12); Cholesteryl Arachidonate, Cholesterol-Ester (20:4, Delta 5,8,11,14); 1-Timnodnoyl-Cholesterol, Cholesterol-Ester (20:5, Delta 5,8,11,14,17); Cholesteryl Docosahexanoate, Cholesterol-Ester (22:6, Delta 4,7,10,13,16,19); Acetyl Isoleucine (Chemspider Id: 9964364); N-Acetylleucine; Acetylhomoserine; Phenylacetylglycine_phacgly; 3-(3-Hydroxy-Phenyl)Propionate; 3-methoxytyramine; 5-aminolevulinate; D-Arabitol; N-acetyl-L-glutamate; allantoin; cis-gondoic acid; (8Z,11Z,14Z)-Eicosatrienoic Acid; lauric acid; Glycerol 2-Phosphate; glycolate; L-cysteate; OAA; phenylacetate; Phenyllactate; 3-phosphoserine; (9E)-tetradecenoic acid; 3-Hydroxycinnamic Acid; 3-Hydroxyphenylpropionic Acid (3-Hppa); hippurate; benzoate; P-Cresol; P-Cresol Sulfate; Indoxyl Sulfate; normetanephrine; 16alpha-hydroxyestrone; retinal; maltotetraose; L-Prolinylglycine; dihydrobiopterin; tetrahydrobiopterin; Alanyl-Arginyl-Cysteine; Alanyl-Arginyl-Glycine; Alanyl-Asparaginyl-Leucine; Alanyl-Glycyl-Lysine; Alanyl-Histidyl-Alanine; Alanyl-Lysine-Threonine; Arginyl-Alanyl-Alanine; Arginyl-Alanine-Phenylalanine; Arginyl-Alanyl-Threonine; Arginyl-Arginine; Arginyl-Arginyl-Lysine; Arginyl-Arginyl-Metheonine; Arginyl-Cystinyl-Glycine; Arginyl-Cystinyl-Serine; Arginyl-Glutamyl-Glutamate; Arginyl-Glutamyl-Proline; Arginyl-Glycyl-Glycine; Arginyl-Histidyl-Threonine; Arginyl-Leucyl-Phenylalanine; Arginyl-Lysyl-Aspartate; Arginyl-Phenylalanine-Arginine; Arginyl-Prolyl-Methionine; Arginyl-Prolyl-Threonine; Arginyl-Seryl-Serine; Argtyrval; Arginyl-Valyl-Cysteine; Arginyl-Valyl-Tryptophan; Asparaginyl-Asparaginyl-Arginine; Asparaginyl-Cysteinyl-Cysteine; Asparaginyl-Methionyl-Proline; Asparaginyl-Phenylalanyl-Aspartate; Asparaginyl-Phenylalanyl-Cysteine; Asparaginyl-Tyrosyl-Glycine; Asparaginyl-Tyrosyl-Phenylalanine; Asparaginyl-Tyrosyl-Threonine; Asparaginyl-Alanyl-Arginine; Aspartyl-Asparaginyl-Glutamate; Aspartyl-Glutamate; Aspartyl-Glutamyl-Proline; Aspartyl-Glutamyl-Tryptophan; Aspartyl-Histidyl-Cysteine; Aspartyl-Histidyl-Proline; Aspartyl-Lysyl-Glutamate; Aspartyl-Lysyl-Histidine; Aspartyl-Methionyl-Aspartate; Aspartyl-Prolyl-Lysine; Aspartyl-Valyl-Asparagine; Cystyl-Asparaginyl-Methionine; Cystyl-Aspartyl-Phenylalanine; Cystyl-Cysteine; Cystyl-Glutaminyl-Methionine; Cystyl-Glutamyl-Histidine; Cystyl-Glutamyl-Tryptophan; Cystyl-Leucyl-Threonine; Cystyl-Seryl-Methionine; Cystyl-Tyrosyl-Asparagine; Glutaminyl-Asparaginyl-Glutamine; Glutaminyl-Histidyl-Histidine; Glutaminyl-Histidyl-Lysine; Glutaminyl-Lysyl-Lysine; Glutaminyl-Lysyl-Tryptophan; Glutaminyl-Prolyl-Glutamate; Glutaminyl-Tryptophanyl-Glutamate; Glutaminyl-Tyrosyl-Leucine; Glutaminyl-Arginyl-Leucine; Glutaminyl-Asparaginyl-Leucine; Glutamyl-Glutamate; Glutamyl-Isoleucyl-Lysine; Glutamyl-Leucine; Glutamyl-Methionine; Glutamyl-Methioninyl-Histidine; Glutamyl-Threonine; Glutamyl-Threonyl-Lysine; Glutamyl-Tryptophanyl-Alanine; Glycyl-Histidyl-Asparagine; Glycyl-Histidyl-Lysine; Glycyl-Lysyl-Cysteine; Glycyl-Lysyl-Phenylalanine; Glycyl-Tyrosyl-Lysine; Glycyl-Valyl-Histidine; Histidyl-Arginyl-Cysteine; Histidyl-Arginyl-Serine; Histidyl-Aspartate; Histidyl-Cystyl-Cysteine; Histidyl-Glutaminyl-Alanine; Histidyl-Glutamate; Histidyl-Glutamyl-Glutamine; Histidyl-Lysyl-Lysine; Histidyl-Histidyl-Lysine; Histidyl-Lysyl-Alanine; Histidyl-Lysyl-Glutamate; Histidyl-Lysyl-Isoleucine; Histidyl-Lysyl-Threonine; Histidyl-Lysyl-Valine; Histidyl-Methionine; Histidyl-Methionyl-Glutamine; Histidyl-Phenylalanyl-Arginine; Histidyl-Prolyl-Lysine; Histidyl-Tryptophanyl-Histidine; Isoleucyl-Arginyl-Isoleucine; Isoleucyl-Asparaginyl-Histidine.

Subsystem: Exchange/demand reactions